A KEGG organism pathway
Organism: Candidatus Thiocaldithrix dubininis (Prokaryotes > Bacteria > other Gammaproteobacteria > Thiocaldithrix)
Genes are placed on KEGG's reference pathway by orthology. The organism may not use every step.

Reaction sequence 1
Step 1: 5-Phospho-alpha-D-ribose 1-diphosphate <=> 1-(5-Phospho-D-ribosyl)-ATP. 1-(5-Phospho-D-ribosyl)-ATP + Diphosphate <=> ATP + 5-Phospho-alpha-D-ribose 1-diphosphate (R01071, EC 2.4.2.17). Catalysed by ATP phosphoribosyltransferase: hisG (QJT80_06355); ATP phosphoribosyltransferase regulatory subunit: QJT80_06470.
Step 2: 1-(5-Phospho-D-ribosyl)-ATP => Phosphoribosyl-AMP. 1-(5-Phospho-D-ribosyl)-ATP + H2O <=> Phosphoribosyl-AMP + Diphosphate (R04035, EC 3.6.1.31). Catalysed by phosphoribosyl-ATP pyrophosphohydrolase: QJT80_00125.
Step 3: Phosphoribosyl-AMP => 5-(5-Phospho-D-ribosylaminoformimino)-1-(5-phosphoribosyl)-imidazole-4-carboxamide. Phosphoribosyl-AMP + H2O <=> 5-(5-Phospho-D-ribosylaminoformimino)-1-(5-phosphoribosyl)-imidazole-4-carboxamide (R04037, EC 3.5.4.19). Catalysed by phosphoribosyl-AMP cyclohydrolase: hisI (QJT80_00940).
Step 4: 5-(5-Phospho-D-ribosylaminoformimino)-1-(5-phosphoribosyl)-imidazole-4-carboxamide <=> N-(5'-Phospho-D-1'-ribulosylformimino)-5-amino-1-(5''-phospho-D-ribosyl)-4-imidazolecarboxamide (R04640, EC 5.3.1.16). Catalysed by phosphoribosylformimino-5-aminoimidazole carboxamide ribotide isomerase: hisA (QJT80_14550).
Step 5: N-(5'-Phospho-D-1'-ribulosylformimino)-5-amino-1-(5''-phospho-D-ribosyl)-4-imidazolecarboxamide => D-erythro-1-(Imidazol-4-yl)glycerol 3-phosphate. N-(5'-Phospho-D-1'-ribulosylformimino)-5-amino-1-(5''-phospho-D-ribosyl)-4-imidazolecarboxamide + L-Glutamine <=> D-erythro-1-(Imidazol-4-yl)glycerol 3-phosphate + 1-(5'-Phosphoribosyl)-5-amino-4-imidazolecarboxamide + L-Glutamate (R04558, EC 4.3.2.10). Catalysed by imidazole glycerol-phosphate synthase subunit HisF: hisF (QJT80_00110); imidazole glycerol-phosphate synthase subunit HisH: hisH (QJT80_02980).
Step 6: D-erythro-1-(Imidazol-4-yl)glycerol 3-phosphate => 3-(Imidazol-4-yl)-2-oxopropyl phosphate. D-erythro-1-(Imidazol-4-yl)glycerol 3-phosphate <=> 3-(Imidazol-4-yl)-2-oxopropyl phosphate + H2O (R03457, EC 4.2.1.19). Catalysed by imidazoleglycerol-phosphate dehydratase: hisB (QJT80_02975).
Step 7: 3-(Imidazol-4-yl)-2-oxopropyl phosphate <=> L-Histidinol phosphate. L-Histidinol phosphate + 2-Oxoglutarate <=> 3-(Imidazol-4-yl)-2-oxopropyl phosphate + L-Glutamate (R03243, EC 2.6.1.9). Catalysed by histidinol-phosphate aminotransferase: hisC (QJT80_03140), hisC (QJT80_11615).
Step 8: L-Histidinol phosphate => L-Histidinol. L-Histidinol phosphate + H2O <=> L-Histidinol + Orthophosphate (R03013, EC 3.1.3.15). Catalysed by histidinol-phosphatase: QJT80_00275; histidinol-phosphatase: QJT80_12315.
Step 9: L-Histidinol => L-Histidinal. L-Histidinol + NAD+ <=> L-Histidinal + NADH + H+ (R03012, EC 1.1.1.23). Catalysed by histidinol dehydrogenase: hisD (QJT80_06345).
Step 10: L-Histidinal => L-Histidine. L-Histidinal + H2O + NAD+ <=> L-Histidine + NADH + H+ (R01163, EC 1.1.1.23). Catalysed by histidinol dehydrogenase: hisD.

Further reactions
  L-Glutamate + L-Cysteine => gamma-L-Glutamyl-L-cysteine. ATP + L-Glutamate + L-Cysteine <=> ADP + Orthophosphate + gamma-L-Glutamyl-L-cysteine (R00894, EC 6.3.2.2). Catalysed by glutamate---cysteine ligase: gshA (QJT80_15160).

This pathway is Histidine metabolism - Candidatus Thiocaldithrix dubininis.
KEGG pathway tdu00340
Class: Metabolism > Amino acid metabolism

Modules complete in this genome
  Histidine biosynthesis, PRPP => histidine (M00026)
